A KEGG organism pathway
Organism: Pogona vitticeps (central bearded dragon) (Eukaryotes > Animals > Reptiles > Squamata)
Genes are placed on KEGG's reference pathway by orthology. The organism may not use every step.

Genes
CD80 (110088482): T-lymphocyte activation antigen CD86-like isoform X1 [K05412]
CXADR (110074817): coxsackievirus and adenovirus receptor [K06788]

Name of this pathway: Virion - Adenovirus - Pogona vitticeps (central bearded dragon)
KEGG pathway pvt03267
Class: Genetic Information Processing > Information processing in viruses
